Oxidative phosphorylation in Actinocrispum wychmicini

Class: Energy metabolism. Proteins placed by automatic annotation (unreviewed entries).

Member: cytochrome-c oxidase (EC 7.1.1.9). Genes: EV192_102703 (A0A4R2JSI7)
  4 Fe(II)-[cytochrome c] + O2 + 8 H(+)(in) = 4 Fe(III)-[cytochrome c] + 2 H2O + 4 H(+)(out) [RHEA:11436]
